# Protein translocation > mitochondrion > inner mitochondrion membrane TIM translocation system > component Tim17

Organism: Helianthus annuus
Source: MapMan bin assignment (PLAZA 5.0)

Genes assigned to this bin (4):
- HanXRQChr03g0081031
- HanXRQChr12g0355121
- HanXRQChr13g0411141
- HanXRQChr16g0509501

Identifier: 23.2.3.4
Parent bin: Protein translocation > mitochondrion > inner mitochondrion membrane TIM translocation system
